# alpha-Linolenic acid metabolism - Georgenia wutianyii
KEGG pathway gez00592
Organism: Georgenia wutianyii (Prokaryotes > Bacteria > Actinomycetota > Georgenia)
The steps and any description are KEGG's general ones. This genome's genes are matched to them by orthology.
Only part of this genome's gene assignments is listed here.
Class: Metabolism > Lipid metabolism

Reactions
* OPC8-CoA => trans-2-Enoyl-OPC8-CoA. OPC8-CoA + FAD <=> trans-2-Enoyl-OPC8-CoA + FADH2 (R07888, EC 1.3.3.6). Catalysed by acyl-CoA oxidase: FE251_14310.
* OPC6-CoA => trans-2-Enoyl-OPC6-CoA. OPC6-CoA + FAD <=> trans-2-Enoyl-OPC6-CoA + FADH2 (R07892, EC 1.3.3.6). Catalysed by acyl-CoA oxidase: FE251_14310.
* OPC4-CoA => trans-2-Enoyl-OPC4-CoA. OPC4-CoA + FAD <=> trans-2-Enoyl-OPC4-CoA + FADH2 (R07896, EC 1.3.3.6). Catalysed by acyl-CoA oxidase: FE251_14310.
